One subsystem of EMBL GEMs Negativicoccus massiliensis AT7, a genome-scale metabolic model of Negativicoccus massiliensis AT7: 80 reactions and 23 genes.
The model file names no subsystems; reactions are grouped by the subsystem or pathway that their identifiers have in BiGG, VMH, KEGG or MetaCyc, so a group may be only a fragment of its pathway.

- Acetoacetyl-ACP + H+ + NADPH ⇌ (3R)-3-Hydroxyacyl-[acyl-carrier protein] + NADP+ in the cytosol. 3-oxoacyl-[acyl-carrier-protein] reductase (n-C4:0) (EC 1.1.1.100), encoded by WP_075938880.1 or WP_075939139.1.
- (3R)-3-Hydroxyacyl-[acyl-carrier protein] → But-2-enoyl-[acyl-carrier protein] + H2O in the cytosol. 3-hydroxyacyl-[acyl-carrier-protein] dehydratase (n-C4:0) (EC 4.2.1.58), encoded by WP_075938558.1.
- But-2-enoyl-[acyl-carrier protein] + H+ + NADH → Butyryl-ACP (n-C4:0ACP) + NAD+ in the cytosol. Enoyl-[acyl-carrier-protein] reductase (NADH) (n-C4:0) (EC 2.3.1.-), encoded by WP_075938882.1.
- Butyryl-ACP (n-C4:0ACP) + H+ + Malonyl-[acyl-carrier protein] → 3-Oxohexanoyl-[acyl-carrier protein] + Acyl carrier protein + CO2 in the cytosol. 3-oxoacyl-[acyl-carrier-protein] synthase (n-C6:0) (EC 2.3.1.86), encoded by WP_075938879.1 or WP_075938883.1.
- 3-Oxohexanoyl-[acyl-carrier protein] + H+ + NADPH ⇌ (R)-3-Hydroxyhexanoyl-[acyl-carrier protein] + NADP+ in the cytosol. 3-oxoacyl-[acyl-carrier-protein] reductase (n-C6:0) (EC 2.3.1.86), encoded by WP_075938880.1 or WP_075939139.1.
- (R)-3-Hydroxyhexanoyl-[acyl-carrier protein] → H2O + Trans-Hex-2-enoyl-[acyl-carrier protein] in the cytosol. 3-hydroxyacyl-[acyl-carrier-protein] dehydratase (n-C6:0) (EC 4.2.1.59), encoded by WP_075938558.1.
- H+ + NADH + Trans-Hex-2-enoyl-[acyl-carrier protein] → Hexanoyl-ACP (n-C6:0ACP) + NAD+ in the cytosol. Enoyl-[acyl-carrier-protein] reductase (NADH) (n-C6:0) (EC 2.3.1.-), encoded by WP_075938882.1.
- H+ + Hexanoyl-ACP (n-C6:0ACP) + Malonyl-[acyl-carrier protein] → 3-Oxooctanoyl-[acyl-carrier protein] + Acyl carrier protein + CO2 in the cytosol. 3-oxoacyl-[acyl-carrier-protein] synthase (n-C8:0) (EC 2.3.1.86), encoded by WP_075938879.1 or WP_075938883.1.
- 3-Oxooctanoyl-[acyl-carrier protein] + H+ + NADPH ⇌ (R)-3-Hydroxyoctanoyl-[acyl-carrier protein] + NADP+ in the cytosol. 3-oxoacyl-[acyl-carrier-protein] reductase (n-C8:0) (EC 2.3.1.86), encoded by WP_075938880.1 or WP_075939139.1.
- (R)-3-Hydroxyoctanoyl-[acyl-carrier protein] → H2O + Trans-Oct-2-enoyl-[acyl-carrier protein] in the cytosol. 3-hydroxyacyl-[acyl-carrier-protein] dehydratase (n-C8:0) (EC 4.2.1.59), encoded by WP_075938558.1.
- H+ + NADH + Trans-Oct-2-enoyl-[acyl-carrier protein] → NAD+ + Octanoyl-ACP (n-C8:0ACP) in the cytosol. Enoyl-[acyl-carrier-protein] reductase (NADH) (n-C8:0) (EC 2.3.1.-), encoded by WP_075938882.1.
- H+ + Malonyl-[acyl-carrier protein] + Octanoyl-ACP (n-C8:0ACP) → 3-Oxodecanoyl-[acyl-carrier protein] + Acyl carrier protein + CO2 in the cytosol. 3-oxoacyl-[acyl-carrier-protein] synthase (n-C10:0) (EC 2.3.1.86), encoded by WP_075938879.1 or WP_075938883.1.
- 3-Oxodecanoyl-[acyl-carrier protein] + H+ + NADPH ⇌ (R)-3-Hydroxydecanoyl-[acyl-carrier protein] + NADP+ in the cytosol. 3-oxoacyl-[acyl-carrier-protein] reductase (n-C10:0) (EC 2.3.1.86), encoded by WP_075938880.1 or WP_075939139.1.
- (R)-3-Hydroxydecanoyl-[acyl-carrier protein] → H2O + Trans-Dec-2-enoyl-[acyl-carrier protein] in the cytosol. 3-hydroxyacyl-[acyl-carrier-protein] dehydratase (n-C10:0) (EC 4.2.1.59), encoded by WP_075938558.1.
- H+ + NADH + Trans-Dec-2-enoyl-[acyl-carrier protein] → Decanoyl-ACP (n-C10:0ACP) + NAD+ in the cytosol. Enoyl-[acyl-carrier-protein] reductase (NADH) (n-C10:0) (EC 2.3.1.-), encoded by WP_075938882.1.
- Decanoyl-ACP (n-C10:0ACP) + H+ + Malonyl-[acyl-carrier protein] → 3-Oxododecanoyl-[acyl-carrier protein] + Acyl carrier protein + CO2 in the cytosol. 3-oxoacyl-[acyl-carrier-protein] synthase (n-C12:0) (EC 2.3.1.86), encoded by WP_075938879.1 or WP_075938883.1.
- 3-Oxododecanoyl-[acyl-carrier protein] + H+ + NADPH ⇌ (R)-3-Hydroxydodecanoyl-[acyl-carrier protein] + NADP+ in the cytosol. 3-oxoacyl-[acyl-carrier-protein] reductase (n-C12:0) (EC 2.3.1.86), encoded by WP_075938880.1 or WP_075939139.1.
- (R)-3-Hydroxydodecanoyl-[acyl-carrier protein] → H2O + Trans-Dodec-2-enoyl-[acyl-carrier protein] in the cytosol. 3-hydroxyacyl-[acyl-carrier-protein] dehydratase (n-C12:0) (EC 4.2.1.59), encoded by WP_075938558.1.
- H+ + NADH + Trans-Dodec-2-enoyl-[acyl-carrier protein] → Dodecanoyl-ACP (n-C12:0ACP) + NAD+ in the cytosol. Enoyl-[acyl-carrier-protein] reductase (NADH) (n-C12:0) (EC 2.3.1.-), encoded by WP_075938882.1.
- Dodecanoyl-ACP (n-C12:0ACP) + H+ + Malonyl-[acyl-carrier protein] → 3-Oxotetradecanoyl-[acyl-carrier protein] + Acyl carrier protein + CO2 in the cytosol. 3-oxoacyl-[acyl-carrier-protein] synthase (n-C14:0) (EC 2.3.1.86), encoded by WP_075938879.1 or WP_075938883.1.
- 3-Oxotetradecanoyl-[acyl-carrier protein] + H+ + NADPH ⇌ (R)-3-Hydroxytetradecanoyl-[acyl-carrier protein] + NADP+ in the cytosol. 3-oxoacyl-[acyl-carrier-protein] reductase (n-C14:0) (EC 2.3.1.86), encoded by WP_075938880.1 or WP_075939139.1.
- (R)-3-Hydroxytetradecanoyl-[acyl-carrier protein] → H2O + Trans-Tetradec-2-enoyl-[acyl-carrier protein] in the cytosol. 3-hydroxyacyl-[acyl-carrier-protein] dehydratase (n-C14:0) (EC 4.2.1.59), encoded by WP_075938558.1.
- H+ + NADH + Trans-Tetradec-2-enoyl-[acyl-carrier protein] → Myristoyl-ACP (n-C14:0ACP) + NAD+ in the cytosol. Enoyl-[acyl-carrier-protein] reductase (NADH) (n-C14:0) (EC 2.3.1.-), encoded by WP_075938882.1.
- H+ + Malonyl-[acyl-carrier protein] + Myristoyl-ACP (n-C14:0ACP) → 3-Oxohexadecanoyl-[acyl-carrier protein] + Acyl carrier protein + CO2 in the cytosol. 3-oxoacyl-[acyl-carrier-protein] synthase (n-C16:0) (EC 2.3.1.86), encoded by WP_075938879.1 or WP_075938883.1.
- 3-Oxohexadecanoyl-[acyl-carrier protein] + H+ + NADPH ⇌ R-3-hydroxypalmitoyl-[acyl-carrier protein] + NADP+ in the cytosol. 3-oxoacyl-[acyl-carrier-protein] reductase (n-C16:0) (EC 2.3.1.86), encoded by WP_075938880.1 or WP_075939139.1.
- R-3-hydroxypalmitoyl-[acyl-carrier protein] → H2O + Trans-Hexadec-2-enoyl-[acyl-carrier protein] in the cytosol. 3-hydroxyacyl-[acyl-carrier-protein] dehydratase (n-C16:0) (EC 4.2.1.59), encoded by WP_075938558.1.
- H+ + NADH + Trans-Hexadec-2-enoyl-[acyl-carrier protein] → NAD+ + Palmitoyl-ACP (n-C16:0ACP) in the cytosol. Enoyl-[acyl-carrier-protein] reductase (NADH) (n-C16:0) (EC 1.3.1.9), encoded by WP_075938882.1.
- H+ + Malonyl-[acyl-carrier protein] + Palmitoyl-ACP (n-C16:0ACP) → 3-Oxooctadecanoyl-[acyl-carrier protein] + Acyl carrier protein + CO2 in the cytosol. 3-oxoacyl-[acyl-carrier-protein] synthase (n-C18:0) (EC 2.3.1.41), encoded by WP_075938879.1 or WP_075938883.1.
- 3-Oxooctadecanoyl-[acyl-carrier protein] + H+ + NADPH ⇌ (R)-3-Hydroxyoctadecanoyl-[acyl-carrier protein] + NADP+ in the cytosol. 3-oxoacyl-[acyl-carrier-protein] reductase (n-C18:0) (EC 1.1.1.100), encoded by WP_075938880.1 or WP_075939139.1.
- (R)-3-Hydroxyoctadecanoyl-[acyl-carrier protein] → H2O + Trans-octadec-2-enoyl-[acyl-carrier protein] in the cytosol. 3-hydroxyacyl-[acyl-carrier-protein] dehydratase (n-C18:0) (EC 4.2.1.61), encoded by WP_075938558.1.
- H+ + NADH + Trans-octadec-2-enoyl-[acyl-carrier protein] → NAD+ + Octadecanoyl-ACP (n-C18:0ACP) in the cytosol. Enoyl-[acyl-carrier-protein] reductase (NADH) (n-C18:0) (EC 1.3.1.9), encoded by WP_075938882.1.
- Acyl carrier protein + ATP + Tetradecanoate (n-C14:0) → AMP + Myristoyl-ACP (n-C14:0ACP) + Diphosphate in the cytosol. Acyl-[acyl-carrier-protein] synthetase (n-C14:0) (EC 6.2.1.20), no gene assigned.
- Acyl carrier protein + ATP + Tetradecenoate (n-C14:1) → AMP + Diphosphate + Cis-tetradec-7-enoyl-[acyl-carrier protein] (n-C14:1) in the cytosol. Acyl-[acyl-carrier-protein] synthetase  (n-C14:1) (EC 6.2.1.20), no gene assigned.
- H+ + Malonyl-[acyl-carrier protein] + Cis-tetradec-7-enoyl-[acyl-carrier protein] (n-C14:1) → 3-oxo-cis-palm-9-eoyl-[acyl-carrier protein] + Acyl carrier protein + CO2 in the cytosol. 3-oxoacyl-[acyl-carrier-protein] synthase (n-C16:1) (EC 2.3.1.41), encoded by WP_075938879.1 or WP_075938883.1.
- 3-oxo-cis-palm-9-eoyl-[acyl-carrier protein] + H+ + NADPH → (R)-3-hydroxy-cis-palm-9-eoyl-[acyl-carrier protein] + NADP+ in the cytosol. 3-oxoacyl-[acyl-carrier-protein] reductase (n-C16:1) (EC 1.1.1.100), encoded by WP_075938880.1 or WP_075939139.1.
- (R)-3-hydroxy-cis-palm-9-eoyl-[acyl-carrier protein] → H2O + Trans-3-cis-9-palmitoleoyl-[acyl-carrier protein] in the cytosol. 3-hydroxyacyl-[acyl-carrier-protein] dehydratase (n-C16:1) (EC 4.2.1.61), encoded by WP_075938558.1.
- H+ + NADH + Trans-3-cis-9-palmitoleoyl-[acyl-carrier protein] → Cis-hexadec-9-enoyl-[acyl-carrier protein] (n-C16:1) + NAD+ in the cytosol. Enoyl-[acyl-carrier-protein] reductase (NADH) (n-C16:1) (EC 1.3.1.9), encoded by WP_075938882.1.
- H+ + Cis-hexadec-9-enoyl-[acyl-carrier protein] (n-C16:1) + Malonyl-[acyl-carrier protein] → 3-oxo-cis-vacc-11-enoyl-[acyl-carrier protein] + Acyl carrier protein + CO2 in the cytosol. 3-oxoacyl-[acyl-carrier-protein] synthase (n-C18:1) (EC 2.3.1.179), encoded by WP_075938879.1 or WP_075938883.1.
- 3-oxo-cis-vacc-11-enoyl-[acyl-carrier protein] + H+ + NADPH → (R)-3-hydroxy-cis-vacc-11-enoyl-[acyl-carrier protein] + NADP+ in the cytosol. 3-oxoacyl-[acyl-carrier-protein] reductase (n-C18:1) (EC 1.1.1.100), encoded by WP_075938880.1 or WP_075939139.1.
- (R)-3-hydroxy-cis-vacc-11-enoyl-[acyl-carrier protein] → H2O + Trans-3-cis-11-vacceoyl-[acyl-carrier protein] in the cytosol. 3-hydroxyacyl-[acyl-carrier-protein] dehydratase (n-C18:1) (EC 4.2.1.61), encoded by WP_075938558.1.
- H+ + NADH + Trans-3-cis-11-vacceoyl-[acyl-carrier protein] → NAD+ + Cis-octadec-11-enoyl-[acyl-carrier protein] (n-C18:1) in the cytosol. Enoyl-[acyl-carrier-protein] reductase (NADH) (n-C18:1) (EC 1.3.1.9), encoded by WP_075938882.1.
- Acyl carrier protein + ATP + Hexadecanoate (n-C16:0) → AMP + Palmitoyl-ACP (n-C16:0ACP) + Diphosphate in the cytosol. Acyl-[acyl-carrier-protein] synthetase  (n-C16:0) (EC 6.2.1.20), no gene assigned.
- Acyl carrier protein + ATP + Hexadecenoate (n-C16:1) → AMP + Cis-hexadec-9-enoyl-[acyl-carrier protein] (n-C16:1) + Diphosphate in the cytosol. Acyl-[acyl-carrier-protein] synthetase  (n-C16:1), no gene assigned.
- Acyl carrier protein + ATP + Octadecenoate (n-C18:1) → AMP + Cis-octadec-11-enoyl-[acyl-carrier protein] (n-C18:1) + Diphosphate in the cytosol. Acyl-[acyl-carrier-protein] synthetase  (n-C18:1), no gene assigned.
- Acyl carrier protein + ATP + Octadecanoate (n-C18:0) → AMP + Octadecanoyl-ACP (n-C18:0ACP) + Diphosphate in the cytosol. Acyl-[acyl-carrier-protein] synthetase  (n-C18:0) (EC 6.2.1.20), no gene assigned.
- Acyl carrier protein + ATP + Dodecanoate (n-C12:0) → AMP + Dodecanoyl-ACP (n-C12:0ACP) + Diphosphate in the cytosol. Acyl-[acyl-carrier-protein] synthetase  (n-C12:0) (EC 6.2.1.), no gene assigned.
- Trans-Dec-2-enoyl-[acyl-carrier protein] ⇌ Cis-dec-3-enoyl-[acyl-carrier protein] (n-C10:1) in the cytosol. Trans-2-decenoyl-ACP isomerase, encoded by WP_075938558.1.
- Cis-dec-3-enoyl-[acyl-carrier protein] (n-C10:1) + H+ + Malonyl-[acyl-carrier protein] → 3-oxo-cis-dodec-5-enoyl-[acyl-carrier protein] + Acyl carrier protein + CO2 in the cytosol. 3-oxoacyl-[acyl-carrier-protein] synthase (n-C12:1) (EC 2.3.1.41), encoded by WP_075938879.1 or WP_075938883.1.
- 3-oxo-cis-dodec-5-enoyl-[acyl-carrier protein] + H+ + NADPH → (R)-3-hydroxy-cis-dodec-5-enoyl-[acyl-carrier protein] + NADP+ in the cytosol. 3-oxoacyl-[acyl-carrier-protein] reductase (n-C12:1) (EC 1.1.1.100), encoded by WP_075938880.1 or WP_075939139.1.
- (R)-3-hydroxy-cis-dodec-5-enoyl-[acyl-carrier protein] → H2O + Trans-3-cis-5-dodecenoyl-[acyl-carrier protein] in the cytosol. 3-hydroxyacyl-[acyl-carrier-protein] dehydratase (n-C12:1) (EC 4.2.1.61), encoded by WP_075938558.1.
- H+ + NADH + Trans-3-cis-5-dodecenoyl-[acyl-carrier protein] → Cis-dodec-5-enoyl-[acyl-carrier protein] (n-C12:1) + NAD+ in the cytosol. Enoyl-[acyl-carrier-protein] reductase (NADH) (n-C12:1) (EC 1.3.1.9), encoded by WP_075938882.1.
- Cis-dodec-5-enoyl-[acyl-carrier protein] (n-C12:1) + H+ + Malonyl-[acyl-carrier protein] → 3-oxo-cis-myristol-7-eoyl-[acyl-carrier protein] + Acyl carrier protein + CO2 in the cytosol. 3-oxoacyl-[acyl-carrier-protein] synthase (n-C14:1) (EC 2.3.1.41), encoded by WP_075938879.1 or WP_075938883.1.
- 3-oxo-cis-myristol-7-eoyl-[acyl-carrier protein] + H+ + NADPH → (R)-3-hydroxy-cis-myristol-7-eoyl-[acyl-carrier protein] + NADP+ in the cytosol. 3-oxoacyl-[acyl-carrier-protein] reductase (n-C14:1) (EC 1.1.1.100), encoded by WP_075938880.1 or WP_075939139.1.
- (R)-3-hydroxy-cis-myristol-7-eoyl-[acyl-carrier protein] → H2O + Trans-3-cis-7-myristoleoyl-[acyl-carrier protein] in the cytosol. 3-hydroxyacyl-[acyl-carrier-protein] dehydratase (n-C14:1) (EC 4.2.1.61), encoded by WP_075938558.1.
- H+ + NADH + Trans-3-cis-7-myristoleoyl-[acyl-carrier protein] → NAD+ + Cis-tetradec-7-enoyl-[acyl-carrier protein] (n-C14:1) in the cytosol. Enoyl-[acyl-carrier-protein] reductase (NADH) (n-C14:1) (EC 1.3.1.9), encoded by WP_075938882.1.
- 2 D-Alanine + ATP ⇌ ADP + D-Alanyl-D-alanine + H+ + Phosphate in the cytosol. D-alanine-D-alanine ligase (reversible) (EC 6.3.2.4), encoded by WP_083631519.1.
- D-Alanyl-D-alanine + ATP + UDP-N-acetylmuramoyl-L-alanyl-D-gamma-glutamyl-meso-2,6-diaminopimelate → ADP + H+ + Phosphate + UDP-N-acetylmuramoyl-L-alanyl-D-glutamyl-meso-2,6-diaminopimeloyl-D-alanyl-D-alanine in the cytosol. UDP-N-acetylmuramoyl-L-alanyl-D-glutamyl-meso-2,6-diaminopimeloyl-D-alanyl-D-alanine synthetase (EC 6.3.2.10), encoded by WP_075938831.1.
- Undecaprenyl phosphate + UDP-N-acetylmuramoyl-L-alanyl-D-glutamyl-meso-2,6-diaminopimeloyl-D-alanyl-D-alanine → Undecaprenyl-diphospho-N-acetylmuramoyl-L-alanyl-D-glutamyl-meso-2,6-diaminopimeloyl-D-alanyl-D-alanine + UMP in the cytosol. Phospho-N-acetylmuramoyl-pentapeptide-transferase (meso-2,6-diaminopimelate) (EC 2.7.8.13), encoded by WP_075938830.1.
- UDP-N-acetyl-D-glucosamine + Undecaprenyl-diphospho-N-acetylmuramoyl-L-alanyl-D-glutamyl-meso-2,6-diaminopimeloyl-D-alanyl-D-alanine → H+ + Undecaprenyl-diphospho-N-acetylmuramoyl-(N-acetylglucosamine)-L-ala-D-glu-meso-2,6-diaminopimeloyl-D-ala-D-ala + UDP in the cytosol. UDP-N-acetylglucosamine-N-acetylmuramyl-(pentapeptide)pyrophosphoryl-undecaprenol N-acetylglucosamine transferase (EC 2.4.1.227), encoded by WP_075938616.1 or WP_075938828.1.
- Undecaprenyl-diphospho-N-acetylmuramoyl-(N-acetylglucosamine)-L-ala-D-glu-meso-2,6-diaminopimeloyl-D-ala-D-ala [cytosol] ⇌ Undecaprenyl-diphospho-N-acetylmuramoyl-(N-acetylglucosamine)-L-ala-D-glu-meso-2,6-diaminopimeloyl-D-ala-D-ala [extracellular space]. PBP substrate translocator, encoded by WP_075938825.1.
- H2O + Tetradecanoyl-CoA (n-C14:0CoA) → CoA + H+ + Tetradecanoate (n-C14:0) in the cytosol. Fatty-acid-CoA thioesterase (tetradecanoate) (EC 3.1.2.2), no gene assigned.
- H2O + Octadecenoyl-CoA (n-C18:1CoA) → CoA + H+ + Octadecenoate (n-C18:1) in the cytosol. Fatty-acid-CoA thioesterase (octadecenoate), no gene assigned.
- ATP [cytosol] + CoA [cytosol] + Dodecanoate (n-C12:0) [periplasm] + H+ [periplasm] → AMP [cytosol] + Dodecanoyl-CoA (n-C12:0CoA) [cytosol] + H+ [cytosol] + Diphosphate [cytosol]. Fatty-acid-CoA ligase (dodecanoate transport via vectoral Co-A coupling), no gene assigned.
- ATP [cytosol] + CoA [cytosol] + H+ [periplasm] + Tetradecenoate (n-C14:1) [periplasm] → AMP [cytosol] + H+ [cytosol] + Diphosphate [cytosol] + Tetradecenoyl-CoA (n-C14:1CoA) [cytosol]. Fatty-acid-CoA ligase (tetradecenoate transport via vectoral Co-A coupling), no gene assigned.
- H2O + Tetradecenoyl-CoA (n-C14:1CoA) → CoA + H+ + Tetradecenoate (n-C14:1) in the cytosol. Fatty-acid-CoA thioesterase (tetradecenoate), no gene assigned.
- ATP [cytosol] + CoA [cytosol] + H+ [periplasm] + Hexadecenoate (n-C16:1) [periplasm] → AMP [cytosol] + H+ [cytosol] + Hexadecenoyl-CoA (n-C16:1CoA) [cytosol] + Diphosphate [cytosol]. Fatty-acid-CoA ligase (hexadecenoate transport via vectoral Co-A coupling), no gene assigned.
- ATP [cytosol] + CoA [cytosol] + H+ [periplasm] + Octadecanoate (n-C18:0) [periplasm] → AMP [cytosol] + H+ [cytosol] + Diphosphate [cytosol] + Stearoyl-CoA (n-C18:0CoA) [cytosol]. Fatty-acid-CoA ligase (octadecanoate transport via vectoral Co-A coupling), no gene assigned.
- Acetyl-CoA + D-Glucosamine 1-phosphate → N-Acetyl-D-glucosamine 1-phosphate + CoA + H+ in the cytosol. Glucosamine-1-phosphate N-acetyltransferase (EC 2.3.1.157), encoded by WP_075939524.1.
- N-Acetyl-D-glucosamine 1-phosphate + H+ + UTP → Diphosphate + UDP-N-acetyl-D-glucosamine in the cytosol. UDP-N-acetylglucosamine diphosphorylase (EC 2.7.7.23), encoded by WP_075939524.1.
- Phosphoenolpyruvate + UDP-N-acetyl-D-glucosamine → Phosphate + UDP-N-acetyl-3-O-(1-carboxyvinyl)-D-glucosamine in the cytosol. UDP-N-acetylglucosamine 1-carboxyvinyltransferase (EC 2.5.1.7), encoded by WP_075939180.1.
- H+ + NADPH + UDP-N-acetyl-3-O-(1-carboxyvinyl)-D-glucosamine → NADP+ + UDP-N-acetylmuramate in the cytosol. UDP-N-acetylenolpyruvoylglucosamine reductase (EC 1.3.1.98), encoded by WP_083631691.1.
- L-Alanine + ATP + UDP-N-acetylmuramate → ADP + H+ + Phosphate + UDP-N-acetylmuramoyl-L-alanine in the cytosol. UDP-N-acetylmuramoyl-L-alanine synthetase (EC 6.3.2.8), encoded by WP_075938827.1.
- ATP + D-Glutamate + UDP-N-acetylmuramoyl-L-alanine → ADP + H+ + Phosphate + UDP-N-acetylmuramoyl-L-alanyl-D-glutamate in the cytosol. UDP-N-acetylmuramoyl-L-alanyl-D-glutamate synthetase (EC 6.3.2.9), encoded by WP_075938829.1.
- Meso-2,6-Diaminoheptanedioate + ATP + UDP-N-acetylmuramoyl-L-alanyl-D-glutamate → ADP + H+ + Phosphate + UDP-N-acetylmuramoyl-L-alanyl-D-gamma-glutamyl-meso-2,6-diaminopimelate in the cytosol. UDP-N-acetylmuramoyl-L-alanyl-D-glutamyl-meso-2,6-diaminopimelate synthetase (EC 6.3.2.13), encoded by WP_075938832.1.
- D-Fructose 6-phosphate + L-Glutamine → D-Glucosamine 6-phosphate + L-Glutamate in the cytosol. Glutamine-fructose-6-phosphate transaminase (EC 2.6.1.16), encoded by WP_075939501.1.
- D-Glucosamine 1-phosphate ⇌ D-Glucosamine 6-phosphate in the cytosol. Phosphoglucosamine mutase (EC 5.4.2.10), encoded by WP_075939508.1.
- D-Glutamate ⇌ L-Glutamate in the cytosol. Glutamate racemase (EC 5.1.1.3), encoded by WP_075939133.1.
- H2O + Undecaprenyl diphosphate → H+ + Phosphate + Undecaprenyl phosphate in the cytosol. Undecaprenyl-diphosphatase, encoded by WP_075938863.1.
- Undecaprenyl phosphate + Uridine 5''-diphospho-{beta}-4-deoxy-4-amino-L-arabinose → Undecaprenyl phosphate-4-amino-4-deoxy-L-arabinose + UDP in the cytosol. Undecaprenyl phosphate 4-amino-4-deoxy L-arabinose synthase, encoded by WP_083631537.1.
- H2O + 2 NAD+ + UDPglucose → 3 H+ + 2 NADH + UDP-D-glucuronate in the cytosol. UDPglucose 6-dehydrogenase (EC 1.1.1.22), no gene assigned.

Subsystem: Cell Envelope Biosynthesis